thiosulfate disproportionation III (rhodanese)

Organism: Homo sapiens
Source: HumanCyc 17.1
This pathway was predicted computationally in this organism.

Identifier: PWY-5350
Pathway class: Thiosulfate Disproportionation
Evidence: computational

Reactions in order:
1. hydrogen cyanide + thiosulfate => thiocyanate + 2 H+ + sulfite (EC 2.8.1.1; THIOSULFATE-SULFURTRANSFERASE-RXN)
   enzyme: Thiosulfate sulfurtransferase, encoded by TST; located in mitochondrial matrix

Genes (1): TST
